A KEGG organism pathway
Organism: Nitrosopumilus oxyclinae (Prokaryotes > Archaea > Nitrososphaerota > Nitrosopumilus)
Derived from the reference map by orthology, which does not show that the pathway is active here.

Genes
  C5F49_08380: CoA ester lyase [K01644; EC 4.1.3.34]
  C5F49_07070: transcriptional regulator [K04751]
  C5F49_07870: P-II family nitrogen regulator [K04751]
  C5F49_09030: transcriptional regulator [K04751]
  glnA (C5F49_09055): type I glutamate--ammonia ligase [K01915; EC 6.3.1.2]
  glnA (C5F49_09155): type I glutamate--ammonia ligase [K01915; EC 6.3.1.2]
  C5F49_04570: 3-ketoacyl-CoA thiolase [K00626; EC 2.3.1.9]
  C5F49_08435: acetyl-CoA acetyltransferase [K00626; EC 2.3.1.9]
  C5F49_00915: response regulator [K03413]
  C5F49_06010: two-component system response regulator [K03413]
  C5F49_08370: response regulator [K03413]
  C5F49_07975: cytochrome B [K00412]
  C5F49_00690: UDP-N-acetylglucosamine 2-epimerase (non-hydrolyzing) [K01791; EC 5.1.3.14]

The pathway described above: Two-component system - Nitrosopumilus oxyclinae
KEGG pathway nox02020
Class: Environmental Information Processing > Signal transduction
